EMBL GEMs Maricaulis maris MCS10: Fatty acid activation
Organism: Maricaulis maris MCS10
3 reactions and 3 genes.
The model file names no subsystems; reactions are grouped by the subsystem or pathway that their identifiers have in BiGG, VMH, KEGG or MetaCyc, so a group may be only a fragment of its pathway.

- ATP + CoA + Hexadecanoate (n-C16:0) => AMP + Palmitoyl-CoA (n-C16:0CoA) + Diphosphate in the cytosol. Fatty acid  CoA ligase  hexadecanoate (EC 6.2.1.3), encoded by WP_011642251.1 or WP_011643589.1 or WP_011644584.1.
- ATP + CoA + Hexadecenoate (n-C16:1) => AMP + Hexadecenoyl-CoA (n-C16:1CoA) + Diphosphate in the cytosol. Fatty acid  CoA ligase  hexadecenoate, encoded by WP_011643589.1 or WP_011644584.1.
- ATP + CoA + Octadecenoate (n-C18:1) => AMP + Octadecenoyl-CoA (n-C18:1CoA) + Diphosphate in the cytosol. Fatty acid  CoA ligase  octadecenoate, encoded by WP_011643589.1 or WP_011644584.1.